Organism: Bison bison bison. Proteins placed by automatic annotation (unreviewed entries).

Sub-pathway: XMP from IMP
Step 1 of 1: IMP dehydrogenase (EC 1.1.1.205). Genes: IMPDH1 (A0A6P3GKK9), IMPDH2 (A0A6P3I6F9)
  IMP + NAD(+) + H2O = XMP + NADH + H(+) [RHEA:11708]

Pathway: XMP biosynthesis via de novo pathway (purine metabolism) in Bison bison bison.
